Pentose phosphate pathway - Pyrobaculum arsenaticum
KEGG pathway pas00030
Organism: Pyrobaculum arsenaticum (Prokaryotes > Archaea > Thermoproteota > Pyrobaculum)
The steps and any description are KEGG's general ones. This genome's genes are matched to them by orthology.
Class: Metabolism > Carbohydrate metabolism

The pentose phosphate pathway is a process of glucose turnover that produces NADPH as reducing equivalents and pentoses as essential parts of nucleotides. There are two different phases in the pathway. One is irreversible oxidative phase in which glucose-6P is converted to ribulose-5P by oxidative decarboxylation, and NADPH is generated. The other is reversible non-oxidative phase in which phosphorylated sugars are interconverted to generate xylulose-5P, ribulose-5P, and ribose-5P. Phosphoribosyl pyrophosphate (PRPP) formed from ribose-5P is an activated compound used in the biosynthesis of histidine and purine/pyrimidine nucleotides. This pathway map also shows the Entner-Doudoroff pathway where 6-P-gluconate is dehydrated and then cleaved into pyruvate and glyceraldehyde-3P.

Pentose phosphate pathway, archaea, fructose-6P => ribose-5P (module M00580, complete in this genome):
(1) D-Fructose 6-phosphate <=> D-arabino-Hex-3-ulose 6-phosphate. D-arabino-Hex-3-ulose 6-phosphate <=> D-Fructose 6-phosphate (R05339, EC 5.3.1.27). Catalysed by 6-phospho-3-hexuloisomerase: Pars_0616.
(2) D-arabino-Hex-3-ulose 6-phosphate <=> D-Ribulose 5-phosphate. D-Ribulose 5-phosphate + Formaldehyde <=> D-arabino-Hex-3-ulose 6-phosphate (R05338, EC 4.1.2.43). Catalysed by 3-hexulose-6-phosphate synthase: Pars_1830.
(3) D-Ribulose 5-phosphate <=> D-Ribose 5-phosphate. D-Ribose 5-phosphate <=> D-Ribulose 5-phosphate (R01056, EC 5.3.1.6). Catalysed by ribose 5-phosphate isomerase A: Pars_0187.

Further reactions:
D-Fructose 6-phosphate <=> alpha-D-Glucose 6-phosphate. alpha-D-Glucose 6-phosphate <=> D-Fructose 6-phosphate (R13199, EC 5.3.1.9). Catalysed by glucose/mannose-6-phosphate isomerase: Pars_2130.
alpha-D-Glucose 6-phosphate <=> beta-D-Glucose 6-phosphate (R02739, EC 5.3.1.9). Catalysed by glucose/mannose-6-phosphate isomerase: Pars_2130.
D-Fructose 1,6-bisphosphate <=> D-Glyceraldehyde 3-phosphate. D-Fructose 1,6-bisphosphate <=> Glycerone phosphate + D-Glyceraldehyde 3-phosphate (R01068, EC 4.1.2.13). Catalysed by fructose 1,6-bisphosphate aldolase/phosphatase: Pars_0141.
2-Dehydro-3-deoxy-6-phospho-D-gluconate <=> D-Glyceraldehyde 3-phosphate + Pyruvate (R05605, EC 4.1.2.55). Catalysed by 2-dehydro-3-deoxy-phosphogluconate/2-dehydro-3-deoxy-6-phosphogalactonate aldolase: Pars_1388.
D-Ribose 5-phosphate <=> 5-Phospho-alpha-D-ribose 1-diphosphate. ATP + D-Ribose 5-phosphate <=> AMP + 5-Phospho-alpha-D-ribose 1-diphosphate (R01049, EC 2.7.6.1). Catalysed by ribose-phosphate pyrophosphokinase: Pars_1347.
2-Dehydro-3-deoxy-D-gluconate <=> D-Glyceraldehyde + Pyruvate (R08570, EC 4.1.2.55). Catalysed by 2-dehydro-3-deoxy-phosphogluconate/2-dehydro-3-deoxy-6-phosphogalactonate aldolase: Pars_1388.
D-Glyceraldehyde => D-Glycerate. D-Glyceraldehyde + H2O + Oxidized ferredoxin <=> D-Glycerate + H+ + Reduced ferredoxin (R08571, EC 1.2.7.5). Catalysed by aldehyde:ferredoxin oxidoreductase: Pars_1164, Pars_1880, Pars_2092, Pars_2285.
D-Glyceraldehyde 3-phosphate => 3-Phospho-D-glycerate. D-Glyceraldehyde 3-phosphate + NADP+ + H2O <=> 3-Phospho-D-glycerate + NADPH + H+ (R01058, EC 1.2.1.90). Catalysed by glyceraldehyde-3-phosphate dehydrogenase [NAD(P)+]: Pars_0554.
D-Glyceraldehyde 3-phosphate => 3-Phospho-D-glycerate. D-Glyceraldehyde 3-phosphate + NAD+ + H2O <=> 3-Phospho-D-glycerate + NADH + H+ (R10860, EC 1.2.1.90). Catalysed by glyceraldehyde-3-phosphate dehydrogenase [NAD(P)+]: Pars_0554.
D-Fructose 1,6-bisphosphate => D-Fructose 6-phosphate. D-Fructose 1,6-bisphosphate + H2O <=> D-Fructose 6-phosphate + Orthophosphate (R00762, EC 3.1.3.11). Catalysed by fructose 1,6-bisphosphate aldolase/phosphatase: Pars_0141.
alpha-D-Glucose 6-phosphate <=> beta-D-Fructose 6-phosphate (R02740, EC 5.3.1.9). Catalysed by glucose/mannose-6-phosphate isomerase: Pars_2130.
D-Glycerate => 2-Phospho-D-glycerate. D-Glycerate + ATP <=> 2-Phospho-D-glycerate + ADP (R08572, EC 2.7.1.165). Catalysed by glycerate 2-kinase: Pars_0472.
2-Deoxy-D-ribose 5-phosphate <=> D-Glyceraldehyde 3-phosphate. 2-Deoxy-D-ribose 5-phosphate <=> D-Glyceraldehyde 3-phosphate + Acetaldehyde (R01066, EC 4.1.2.4). Catalysed by deoxyribose-phosphate aldolase: Pars_0301.
alpha-D-Ribose 1-phosphate => D-Ribose 1,5-bisphosphate. alpha-D-Ribose 1-phosphate + ATP <=> D-Ribose 1,5-bisphosphate + ADP (R13089, EC 2.7.1.239). Catalysed by alpha-D-ribose-1-phosphate 5-kinase (ATP): Pars_0078.

Other genes on the map:
Pars_2109: transketolase subunit
Pars_2110: transketolase subunit

Modules complete in this genome:
PRPP biosynthesis, ribose-5P => PRPP (M00005)
Pentose phosphate pathway, archaea, fructose-6P => ribose-5P (M00580)
